Folate transport and metabolism - Mustela nigripes (black-footed ferret)
KEGG pathway mnp04981
Organism: Mustela nigripes (black-footed ferret) (Eukaryotes > Animals > Mammals > Carnivora)
The steps and any description are KEGG's general ones. This genome's genes are matched to them by orthology.
Class: Organismal Systems > Digestive system

[Genes]
- 132008555: dihydrofolate reductase [K00287; EC 1.5.1.3]
- 132008613: dihydrofolate reductase [K00287; EC 1.5.1.3]
- MTHFD1 (131999442): C-1-tetrahydrofolate synthase, cytoplasmic [K00288; EC 1.5.1.5, 3.5.4.9, 6.3.4.3]
- BHMT (132028758): betaine--homocysteine S-methyltransferase 1 [K00544; EC 2.1.1.5]
- MTR (132016197): methionine synthase isoform X1 [K00548; EC 2.1.1.13]
- TYMS (132023512): thymidylate synthase [K00560; EC 2.1.1.45]
- SHMT1 (132004147): serine hydroxymethyltransferase, cytosolic [K00600; EC 2.1.2.1]
- SHMT2 (132019828): serine hydroxymethyltransferase, mitochondrial isoform X1 [K00600; EC 2.1.2.1]
- FPGS (132024404): folylpolyglutamate synthase, mitochondrial isoform X1 [K01930; EC 6.3.2.17]
- MTHFS (131998969): 5-formyltetrahydrofolate cyclo-ligase isoform X1 [K01934; EC 6.3.3.2]
- SLCO1B3 (132019528): solute carrier organic anion transporter family member 1B3 [K05043]
- ABCC1 (132026874): multidrug resistance-associated protein 1 [K05665; EC 7.6.2.3]
- ABCC2 (132016692): ATP-binding cassette sub-family C member 2 [K05666]
- ABCC3 (132003206): ATP-binding cassette sub-family C member 3 isoform X1 [K05667]
- ABCC5 (132011999): ATP-binding cassette, subfamily C (CFTR/MRP), member 5 [K05668]
- ABCC4 (132002690): ATP-binding cassette sub-family C member 4 [K05673]
- ABCG2 (132001273): broad substrate specificity ATP-binding cassette transporter ABCG2 [K05681]
- 132023514: LOW QUALITY PROTEIN: broad substrate specificity ATP-binding cassette transporter ABCG2-like [K05681]
- SLC22A6 (132019815): MFS transporter, OCT family, solute carrier family 22 (organic anion transporter), member 6 [K08203]
- SLC22A8 (132019811): organic anion transporter 3 [K08205]
- 132011887: folate receptor alpha-like [K13649]
- FOLR2 (132023979): folate receptor beta [K13649]
- SLCO2B1 (132024462): solute carrier organic anion transporter family, member 2B [K14352]
- FOLH1 (132025348): glutamate carboxypeptidase 2 isoform X1 [K14592; EC 3.4.17.21]
- SLC19A1 (132012481): solute carrier family 19 (folate transporter), member 1 [K14609]
- SLC46A1 (132003835): MFS transporter, PCFT/HCP family, solute carrier family 46 (folate transporter), member 1 [K14613]
- MTHFR (132001220): methylenetetrahydrofolate reductase (NADPH) isoform X1 [K25004; EC 1.5.1.53]
